Organism: Brevibacterium sanguinis. Proteins placed by automatic annotation (unreviewed entries).

Sub-pathway: (S)-allantoin from urate
Step 1 of 3: factor independent urate hydroxylase (EC 1.7.3.3). Genes: DFO65_110101 (A0A366IEY2)
  urate + O2 + H2O = 5-hydroxyisourate + H2O2 [RHEA:21368]

Pathway: urate degradation (purine metabolism) in Brevibacterium sanguinis.
